Organism: Homo sapiens
Evidence: text mining, prediction, high-throughput screens or automatic expansion of pathway diagrams; not curated as such by hand

Text-mined or predicted regulation:
Transcription factors without a cited paper, each regulates transcription of [this gene product]: BHLHE40, MBD1, THAP1 [ReMap, DoRothEA confidence D]; CTCF, EGR1, ESR1, ETS1, FOXA1, HNF4A, STAT1, TFAP2C [PAZAR, DoRothEA confidence D]

Target: HID1
Identifier: Q8IV36
Protein name: Protein HID1